MapMan bin: RNA biosynthesis > transcriptional regulation > transcription factor (GRAS)
Species: Cucumis sativus L.
Database: MapMan bin assignment (PLAZA 5.0)
Identifier: 15.5.12
Parent bin: RNA biosynthesis > transcriptional regulation

Genes assigned to this bin (37):
- CsaV3_1G000850
- CsaV3_1G031060
- CsaV3_1G034420
- CsaV3_1G043110
- CsaV3_2G016750
- CsaV3_2G033970
- CsaV3_3G002800
- CsaV3_3G003590
- CsaV3_3G003740
- CsaV3_3G004400
- CsaV3_3G020850
- CsaV3_3G022730
- CsaV3_3G034840
- CsaV3_4G005070
- CsaV3_4G005220
- CsaV3_4G005230
- CsaV3_4G007400
- CsaV3_4G013520
- CsaV3_5G001120
- CsaV3_5G024130
- CsaV3_5G028350
- CsaV3_5G036490
- CsaV3_6G003620
- CsaV3_6G006840
- CsaV3_6G009170
- CsaV3_6G009410
- CsaV3_6G016730
- CsaV3_6G041850
- CsaV3_6G043940
- CsaV3_6G044080
- CsaV3_6G046190
- CsaV3_6G048390
- CsaV3_7G003890
- CsaV3_7G025000
- CsaV3_7G026820
- CsaV3_7G029990
- CsaV3_7G034480
